A KEGG organism pathway
Organism: Rahnella inusitata (Prokaryotes > Bacteria > Enterobacteria > Rahnella)
Projected from a reference pathway through KEGG orthologs, so not all of it need apply to this organism.

Genes:
* I2123_00240: 16S ribosomal RNA [K01977]
* I2123_00420: 16S ribosomal RNA [K01977]
* I2123_01050: 16S ribosomal RNA [K01977]
* I2123_01825: 16S ribosomal RNA [K01977]
* I2123_03705: 16S ribosomal RNA [K01977]
* I2123_05680: 16S ribosomal RNA [K01977]
* I2123_06465: 16S ribosomal RNA [K01977]
* I2123_00230: 23S ribosomal RNA [K01980]
* I2123_00410: 23S ribosomal RNA [K01980]
* I2123_01035: 23S ribosomal RNA [K01980]
* I2123_01815: 23S ribosomal RNA [K01980]
* I2123_03720: 23S ribosomal RNA [K01980]
* I2123_05690: 23S ribosomal RNA [K01980]
* I2123_06480: 23S ribosomal RNA [K01980]
* rrf (I2123_00225): 5S ribosomal RNA [K01985]
* rrf (I2123_00405): 5S ribosomal RNA [K01985]
* rrf (I2123_01030): 5S ribosomal RNA [K01985]
* rrf (I2123_01810): 5S ribosomal RNA [K01985]
* rrf (I2123_03725): 5S ribosomal RNA [K01985]
* rrf (I2123_03735): 5S ribosomal RNA [K01985]
* rrf (I2123_05695): 5S ribosomal RNA [K01985]
* rrf (I2123_06485): 5S ribosomal RNA [K01985]
* rpsA (I2123_16485): 30S ribosomal protein S1 [K02945]
* rpsB (I2123_06295): 30S ribosomal protein S2 [K02967]
* rpsC (I2123_03530): 30S ribosomal protein S3 [K02982]
* rpsD (I2123_03620): 30S ribosomal protein S4 [K02986]
* rpsE (I2123_03585): 30S ribosomal protein S5 [K02988]
* rpsF (I2123_04280): 30S ribosomal protein S6 [K02990]
* rpsG (I2123_03465): 30S ribosomal protein S7 [K02992]
* rpsH (I2123_03570): 30S ribosomal protein S8 [K02994]
* rpsI (I2123_21350): 30S ribosomal protein S9 [K02996]
* rpsJ (I2123_03495): 30S ribosomal protein S10 [K02946]
* rpsK (I2123_03615): 30S ribosomal protein S11 [K02948]
* rpsL (I2123_03460): 30S ribosomal protein S12 [K02950]
* rpsM (I2123_03610): 30S ribosomal protein S13 [K02952]
* rpsN (I2123_03565): 30S ribosomal protein S14 [K02954]
* rpsO (I2123_04525): 30S ribosomal protein S15 [K02956]
* rpsP (I2123_05505): 30S ribosomal protein S16 [K02959]
* rpsQ (I2123_03545): 30S ribosomal protein S17 [K02961]
* rpsR (I2123_04290): 30S ribosomal protein S18 [K02963]
* rpsS (I2123_03520): 30S ribosomal protein S19 [K02965]
* rpsT (I2123_20480): 30S ribosomal protein S20 [K02968]
* rpsU (I2123_05050): 30S ribosomal protein S21 [K02970]
* rplA (I2123_00340): 50S ribosomal protein L1 [K02863]
* rplB (I2123_03515): 50S ribosomal protein L2 [K02886]
* rplC (I2123_03500): 50S ribosomal protein L3 [K02906]
* rplD (I2123_03505): 50S ribosomal protein L4 [K02926]
* rplE (I2123_03560): 50S ribosomal protein L5 [K02931]
* rplF (I2123_03575): 50S ribosomal protein L6 [K02933]
* rplI (I2123_04295): 50S ribosomal protein L9 [K02939]
* rplJ (I2123_00335): 50S ribosomal protein L10 [K02864]
* rplK (I2123_00345): 50S ribosomal protein L11 [K02867]
* rplL (I2123_00330): 50S ribosomal protein L7/L12 [K02935]
* rplM (I2123_21355): 50S ribosomal protein L13 [K02871]
* rplN (I2123_03550): 50S ribosomal protein L14 [K02874]
* rplO (I2123_03595): 50S ribosomal protein L15 [K02876]
* rplP (I2123_03535): 50S ribosomal protein L16 [K02878]
* rplQ (I2123_03630): 50S ribosomal protein L17 [K02879]
* rplR (I2123_03580): 50S ribosomal protein L18 [K02881]
* rplS (I2123_05520): 50S ribosomal protein L19 [K02884]
* rplT (I2123_10225): 50S ribosomal protein L20 [K02887]
* rplU (I2123_04415): 50S ribosomal protein L21 [K02888]
* rplV (I2123_03525): 50S ribosomal protein L22 [K02890]
* rplW (I2123_03510): 50S ribosomal protein L23 [K02892]
* rplX (I2123_03555): 50S ribosomal protein L24 [K02895]
* rplY (I2123_08930): 50S ribosomal protein L25 [K02897]
* rpmA (I2123_04420): 50S ribosomal protein L27 [K02899]
* rpmB (I2123_01395): 50S ribosomal protein L28 [K02902]
* rpmC (I2123_03540): 50S ribosomal protein L29 [K02904]
* rpmD (I2123_03590): 50S ribosomal protein L30 [K02907]
* rpmE (I2123_01150): 50S ribosomal protein L31 [K02909]
* I2123_18560: type B 50S ribosomal protein L31 [K02909]
* rpmF (I2123_09445): 50S ribosomal protein L32 [K02911]
* rpmG (I2123_01390): 50S ribosomal protein L33 [K02913]
* rpmH (I2123_02035): 50S ribosomal protein L34 [K02914]
* rpmI (I2123_10220): 50S ribosomal protein L35 [K02916]
* rpmJ (I2123_03605): 50S ribosomal protein L36 [K02919]
* rpmJ (I2123_18565): 50S ribosomal protein L36 [K02919]

This pathway is Ribosome - Rahnella inusitata.
KEGG pathway riu03010
Class: Genetic Information Processing > Translation
